RNA processing > RNA export > TREX/THO ribonucleoparticle (RNP) trafficking complex > THO subcomplex > component THOC3/Tex1
Cucumis sativus, MapMan bin assignment (MapMan store resource 536)

Identifier: 16.3.2.1.3
Parent bin: RNA processing > RNA export > TREX/THO ribonucleoparticle (RNP) trafficking complex > THO subcomplex

Genes assigned to this bin (1):
- csav3_3g004360
